MapMan bin: RNA processing > RNA surveillance > mRNA deadenylation-dependent decay > mRNA deadenylation > CCR4-NOT complex > deadenylase component CCR4
Species: Brachypodium distachyon
Database: MapMan bin assignment (PLAZA 5.0)
Identifier: 16.4.2.1.2.1
Parent bin: RNA processing > RNA surveillance > mRNA deadenylation-dependent decay > mRNA deadenylation > CCR4-NOT complex

Genes assigned to this bin (1):
- LOC100820928 (carbon catabolite repressor protein 4 homolog 1)
